Organism: Paracoccidioides brasiliensis. Proteins placed by automatic annotation (unreviewed entries).

Sub-pathway: glutathione from L-cysteine and L-glutamate
Step 1 of 2: glutamate--cysteine ligase (EC 6.3.2.2). Genes: PADG_03500 (C1G5D0)
  L-cysteine + L-glutamate + ATP = gamma-L-glutamyl-L-cysteine + ADP + phosphate + H(+) [RHEA:13285]
Step 2 of 2: glutathione synthase (EC 6.3.2.3). Genes: PADG_02218 (C1G252)
  gamma-L-glutamyl-L-cysteine + glycine + ATP = glutathione + ADP + phosphate + H(+) [RHEA:13557]

Not placed at a step:
Other members. Genes: PADG_06130 (C1GFU4)

Pathway: glutathione biosynthesis (sulfur metabolism) in Paracoccidioides brasiliensis.
